Disease: congenital ptosis
Species: Mus musculus
Database: Rat Genome Database disease ontology annotations
Description: A ptosis characterized by superior eyelid drop present at birth.
Identifier: DOID:0060261
Synonyms: hereditary congenital ptosis
Parent terms: is a ptosis; is a physical disorder
Child terms with annotated genes: hereditary congenital ptosis 1 (1)
Evidence codes: ISO sequence orthology

Genes annotated directly (8):
- Cdh23 (cadherin related 23 (otocadherin)): ISO from ClinVar PMID:18429043
- Chd8 (chromodomain helicase DNA binding protein 8): ISO from ClinVar PMID:25741868
- Kmt2a (lysine (K)-specific methyltransferase 2A): ISO from ClinVar
- Myh10 (myosin, heavy polypeptide 10, non-muscle): ISO from ClinVar
- Pdcd10 (programmed cell death 10): ISO from ClinVar PMID:15543491
- Rab3gap1 (RAB3 GTPase activating protein subunit 1): ISO from ClinVar
- Rtn2 (reticulon 2 (Z-band associated protein)): ISO from ClinVar PMID:25741868
- Setd5 (SET domain containing 5): ISO from ClinVar PMID:25741868

Further genes annotated to more specific terms (1):
- Zfhx4 (zinc finger homeodomain 4)
